# Glycine, serine and threonine metabolism - Sulfurimonas paralvinellae
KEGG pathway spal00260
Organism: Sulfurimonas paralvinellae (Prokaryotes > Bacteria > Campylobacterota > Sulfurimonas)
Derived from the reference map by orthology, which does not show that the pathway is active here.
Class: Metabolism > Amino acid metabolism

## Threonine biosynthesis, aspartate => homoserine => threonine (module M00018, complete in this genome)
1. L-Aspartate => 4-Phospho-L-aspartate. ATP + L-Aspartate <=> ADP + 4-Phospho-L-aspartate (R00480, EC 2.7.2.4). Catalysed by aspartate kinase: FM071_08105.
2. 4-Phospho-L-aspartate => L-Aspartate 4-semialdehyde. L-Aspartate 4-semialdehyde + Orthophosphate + NADP+ <=> 4-Phospho-L-aspartate + NADPH + H+ (R02291, EC 1.2.1.11). Catalysed by aspartate-semialdehyde dehydrogenase: FM071_02650.
3. L-Aspartate 4-semialdehyde <=> L-Homoserine. L-Homoserine + NAD+ <=> L-Aspartate 4-semialdehyde + NADH + H+ (R01773, EC 1.1.1.3). Catalysed by homoserine dehydrogenase: FM071_09060. Alternatively: L-Homoserine + NADP+ <=> L-Aspartate 4-semialdehyde + NADPH + H+ (R01775, EC 1.1.1.3). Catalysed by homoserine dehydrogenase: FM071_09060.
4. L-Homoserine => O-Phospho-L-homoserine. ATP + L-Homoserine <=> ADP + O-Phospho-L-homoserine (R01771, EC 2.7.1.39). Catalysed by homoserine kinase: FM071_02830.
5. O-Phospho-L-homoserine => L-Threonine. O-Phospho-L-homoserine + H2O <=> L-Threonine + Orthophosphate (R01466, EC 4.2.3.1). Catalysed by threonine synthase: FM071_03395.

## Serine biosynthesis, glycerate-3P => serine (module M00020, partly present)
1. 3-Phospho-D-glycerate <=> 3-Phosphonooxypyruvate. 3-Phospho-D-glycerate + NAD+ <=> 3-Phosphonooxypyruvate + NADH + H+ (R01513, EC 1.1.1.95). Catalysed by D-3-phosphoglycerate dehydrogenase / 2-oxoglutarate reductase: FM071_03925.
2. 3-Phosphonooxypyruvate <=> O-Phospho-L-serine. Reaction R04173. No gene is listed for this step.
3. O-Phospho-L-serine => L-Serine. O-Phospho-L-serine + H2O <=> L-Serine + Orthophosphate (R00582, EC 3.1.3.3). Catalysed by phosphoserine phosphatase: serB (FM071_08180).

## Further reactions
* Glycine <=> L-Serine. 5,10-Methylenetetrahydrofolate + Glycine + H2O <=> Tetrahydrofolate + L-Serine (R00945, EC 2.1.2.1). Catalysed by glycine hydroxymethyltransferase: FM071_06595.
* L-Serine => Pyruvate. L-Serine <=> Pyruvate + Ammonia (R00220, EC 4.3.1.19). Catalysed by threonine dehydratase: FM071_05315.
* Dihydrolipoylprotein => Lipoylprotein. Dihydrolipoylprotein + NAD+ <=> Lipoylprotein + NADH + H+ (R03815, EC 1.8.1.4). Catalysed by dihydrolipoyl dehydrogenase: FM071_05580.
* L-Threonine => 2-Oxobutanoate. L-Threonine <=> 2-Oxobutanoate + Ammonia (R00996, EC 4.3.1.19). Catalysed by threonine dehydratase: FM071_05315.
* L-Serine => Phosphatidylserine. CDP-diacylglycerol + L-Serine <=> CMP + Phosphatidylserine (R01800, EC 2.7.8.8). Catalysed by CDP-diacylglycerol---serine O-phosphatidyltransferase: FM071_01870.
* L-Serine => L-Tryptophan. L-Serine + Indoleglycerol phosphate <=> L-Tryptophan + D-Glyceraldehyde 3-phosphate + H2O (R02722, EC 4.2.1.20). Catalysed by tryptophan synthase alpha chain: trpA (FM071_08270); tryptophan synthase beta chain: trpB (FM071_04640).
* 2-Phospho-D-glycerate <=> 3-Phospho-D-glycerate (R01518, EC 5.4.2.11, 5.4.2.12). Catalysed by 2,3-bisphosphoglycerate-dependent phosphoglycerate mutase: FM071_05565; 2,3-bisphosphoglycerate-independent phosphoglycerate mutase: FM071_02075.

## Modules complete in this genome
* Threonine biosynthesis, aspartate => homoserine => threonine (M00018)
